Gut microbiome atlas model msp_0628: Galactose metabolism
Organism: Muribaculaceae bacterium sp1 (metagenomic species pangenome msp_0628)
9 reactions.
The model file names no subsystems; reactions are grouped by the subsystem or pathway that their identifiers have in BiGG, VMH, KEGG or MetaCyc, so a group may be only a fragment of its pathway.

- UDP-glucose <=> UDP-galactose in the cytosol. UDPglucose 4-epimerase (EC 5.1.3.2), no gene assigned.
- H2O + Sucrose => D-Glucose + D-Fructose in the cytosol. alpha-D-Glucoside glucohydrolase (EC 3.2.1.20, 3.2.1.26, 3.2.1.48), no gene assigned.
- ATP + Galactose => ADP + D-Galactose 1-phosphate in the cytosol. ATP:D-galactose 1-phosphotransferase (EC 2.7.1.6), no gene assigned.
- H2O + Melitose => D-Fructose + Melibiose in the cytosol. Raffinose fructohydrolase (EC 3.2.1.26), no gene assigned.
- ATP + D-Tagatose 6-phosphate => ADP + D-Tagatose 1,6-biphosphate in the cytosol. ATP:D-tagatose-6-phosphate 1-phosphotransferase (EC 2.7.1.11, 2.7.1.144, 2.7.1.145, 2.7.1.56), no gene assigned.
- ITP + D-Tagatose 6-phosphate <=> IDP + D-Tagatose 1,6-biphosphate in the cytosol. ITP:D-Tagatose 6-phosphate 1-phosphotransferase (EC 2.7.1.11), no gene assigned.
- CTP + D-Tagatose 6-phosphate => CDP + D-Tagatose 1,6-biphosphate in the cytosol. CTP:D-Tagatose 6-phosphate 1-phosphotransferase (EC 2.7.1.11), no gene assigned.
- UTP + D-Tagatose 6-phosphate => UDP + D-Tagatose 1,6-biphosphate in the cytosol. UTP:D-Tagatose 6-phosphate 1-phosphotransferase (EC 2.7.1.11), no gene assigned.
- H2O + Stachyose => D-Fructose + Manninotriose in the cytosol. Stachyose fructohydrolase (EC 3.2.1.26), no gene assigned.